# Amino sugar and nucleotide sugar metabolism - Clostridium tyrobutyricum
KEGG pathway ctyk00520
Organism: Clostridium tyrobutyricum (Prokaryotes > Bacteria > Clostridia > Clostridium)
Genes are placed on KEGG's reference pathway by orthology. The organism may not use every step.
Class: Metabolism > Carbohydrate metabolism

UDP-MurNAc biosynthesis, Fru-6P => UDP-MurNAc (module M00995, complete in this genome):
Step 1: D-Fructose 6-phosphate => D-Glucosamine 6-phosphate. L-Glutamine + D-Fructose 6-phosphate <=> L-Glutamate + D-Glucosamine 6-phosphate (R00768, EC 2.6.1.16). Catalysed by glutamine---fructose-6-phosphate transaminase (isomerizing): glmS (CTK_C05270).
Step 2: D-Glucosamine 6-phosphate <=> alpha-D-Glucosamine 1-phosphate. alpha-D-Glucosamine 1-phosphate <=> D-Glucosamine 6-phosphate (R02060, EC 5.4.2.10). Catalysed by phosphoglucosamine mutase: glmM (CTK_C28360).
Step 3: alpha-D-Glucosamine 1-phosphate => N-Acetyl-alpha-D-glucosamine 1-phosphate. Acetyl-CoA + alpha-D-Glucosamine 1-phosphate <=> CoA + N-Acetyl-alpha-D-glucosamine 1-phosphate (R05332, EC 2.3.1.157). Catalysed by bifunctional UDP-N-acetylglucosamine pyrophosphorylase / glucosamine-1-phosphate N-acetyltransferase: glmU (CTK_C29520).
Step 4: N-Acetyl-alpha-D-glucosamine 1-phosphate => UDP-N-acetyl-alpha-D-glucosamine. UTP + N-Acetyl-alpha-D-glucosamine 1-phosphate <=> Diphosphate + UDP-N-acetyl-alpha-D-glucosamine (R00416, EC 2.7.7.23). Catalysed by bifunctional UDP-N-acetylglucosamine pyrophosphorylase / glucosamine-1-phosphate N-acetyltransferase: glmU.
Step 5: UDP-N-acetyl-alpha-D-glucosamine => UDP-N-acetyl-3-(1-carboxyvinyl)-D-glucosamine. Phosphoenolpyruvate + UDP-N-acetyl-alpha-D-glucosamine <=> UDP-N-acetyl-3-(1-carboxyvinyl)-D-glucosamine + Orthophosphate (R00660, EC 2.5.1.7). Catalysed by UDP-N-acetylglucosamine 1-carboxyvinyltransferase: murA (CTK_C01560), murA (CTK_C29770).
Step 6: UDP-N-acetyl-3-(1-carboxyvinyl)-D-glucosamine => UDP-N-acetylmuramate. UDP-N-acetylmuramate + NAD+ <=> UDP-N-acetyl-3-(1-carboxyvinyl)-D-glucosamine + NADH + H+ (R03191, EC 1.3.1.98). Catalysed by UDP-N-acetylmuramate dehydrogenase: murB (CTK_C27730). Alternatively: UDP-N-acetylmuramate + NADP+ <=> UDP-N-acetyl-3-(1-carboxyvinyl)-D-glucosamine + NADPH + H+ (R03192, EC 1.3.1.98). Catalysed by UDP-N-acetylmuramate dehydrogenase: murB.

UDP-Glc biosynthesis, Glc => UDP-Glc (module M00549, complete in this genome):
Step 1: alpha-D-Glucose => alpha-D-Glucose 6-phosphate. ATP + alpha-D-Glucose <=> ADP + alpha-D-Glucose 6-phosphate (R01786, EC 2.7.1.2). Catalysed by glucokinase: CTK_C15270.
Step 2: alpha-D-Glucose 6-phosphate <=> D-Glucose 1-phosphate. D-Glucose 1-phosphate <=> alpha-D-Glucose 6-phosphate (R00959, EC 5.4.2.2). Catalysed by phosphoglucomutase: pgm (CTK_C08610).
Step 3: D-Glucose 1-phosphate <=> UDP-glucose. UTP + D-Glucose 1-phosphate <=> Diphosphate + UDP-glucose (R00289, EC 2.7.7.9). Catalysed by UTP--glucose-1-phosphate uridylyltransferase: CTK_C08630, CTK_C04830, CTK_C04880, CTK_C22140.

GDP-Man biosynthesis, Fru-6P => GDP-Man (module M01000, partly present):
Step 1: D-Fructose 6-phosphate <=> D-Mannose 6-phosphate. D-Mannose 6-phosphate <=> D-Fructose 6-phosphate (R00772, EC 5.3.1.8). Catalysed by mannose-6-phosphate isomerase: pmi (CTK_C27970).
Step 2: D-Mannose 6-phosphate <=> D-Mannose 1-phosphate. Reaction R01818. No gene is listed for this step.
Step 3: D-Mannose 1-phosphate <=> GDP-mannose. GTP + D-Mannose 1-phosphate <=> Diphosphate + GDP-mannose (R00885, EC 2.7.7.13). Catalysed by mannose-1-phosphate guanylyltransferase: CTK_C12670; mannose-1-phosphate guanylyltransferase: CTK_C01000.

Further reactions:
  UDP-glucose <=> UDP-alpha-D-galactose (R00291, EC 5.1.3.2). Catalysed by UDP-glucose 4-epimerase: galE (CTK_C27990).
  UDP-N-acetyl-alpha-D-glucosamine <=> UDP-N-acetyl-D-mannosamine (R00420, EC 5.1.3.14). Catalysed by UDP-N-acetylglucosamine 2-epimerase (non-hydrolysing): CTK_C01440.
  N-Acetyl-D-glucosamine => N-Acetyl-D-glucosamine 6-phosphate. Protein N(pi)-phospho-L-histidine + N-Acetyl-D-glucosamine <=> Protein histidine + N-Acetyl-D-glucosamine 6-phosphate (R05199, EC 2.7.1.193). Catalysed by sugar PTS system EIIA component: CTK_C27920.
  N-Acetylmuramate => N-Acetylmuramic acid 6-phosphate. N-Acetylmuramate + Protein N(pi)-phospho-L-histidine <=> N-Acetylmuramic acid 6-phosphate + Protein histidine (R08559, EC 2.7.1.192). Catalysed by sugar PTS system EIIA component: CTK_C27920.
  alpha-D-Glucose 6-phosphate <=> beta-D-Fructose 6-phosphate (R02740, EC 5.3.1.9). Catalysed by glucose-6-phosphate isomerase: pgi (CTK_C26180).
  alpha-D-Glucose 6-phosphate <=> D-Fructose 6-phosphate (R13199, EC 5.3.1.9). Catalysed by glucose-6-phosphate isomerase: pgi.
  D-Glucose 1-phosphate <=> ADP-glucose. ATP + D-Glucose 1-phosphate <=> Diphosphate + ADP-glucose (R00948, EC 2.7.7.27). Catalysed by glucose-1-phosphate adenylyltransferase: glgD (CTK_C29850), glgC (CTK_C29860).
  D-Glucose 1-phosphate <=> CDP-glucose. CTP + D-Glucose 1-phosphate <=> Diphosphate + CDP-glucose (R00956, EC 2.7.7.33). Catalysed by glucose-1-phosphate cytidylyltransferase: CTK_C21340.
  D-Mannose => D-Mannose 6-phosphate. Protein N(pi)-phospho-L-histidine + D-Mannose <=> Protein histidine + D-Mannose 6-phosphate (R02630, EC 2.7.1.191). Catalysed by mannose PTS system EIIAB component: CTK_C03120; mannose PTS system EIIC component: CTK_C03140.
  D-Fructose => D-Fructose 6-phosphate. ATP + D-Fructose <=> ADP + D-Fructose 6-phosphate (R00760, EC 2.7.1.4). Catalysed by fructokinase: CTK_C02610.
  D-Glucose => alpha-D-Glucose 6-phosphate. Protein N(pi)-phospho-L-histidine + D-Glucose <=> Protein histidine + alpha-D-Glucose 6-phosphate (R02738, EC 2.7.1.199). Catalysed by sugar PTS system EIIA component: CTK_C27920; glucose PTS system EIICBA or EIICB component: CTK_C20580.

Other genes on the map:
  CTK_C08650: nucleotide sugar dehydrogenase [K13015; EC 1.1.1.136]
  CTK_C08660: oxidoreductase-like protein [K13020; EC 1.1.1.335]
  degT (CTK_C12290): pleiotropic regulatory protein [K13017; EC 2.6.1.98]
  CTK_C08670: acetyltransferase-like protein [K13018; EC 2.3.1.201]
  CTK_C08720: UDP-N-acetylglucosamine 2-epimerase [K13019; EC 5.1.3.23]
  CTK_C21310: CDP-glucose 4,6-dehydratase [K01709; EC 4.2.1.45]
  CTK_C21300: DegT/DnrJ/EryC1/StrS aminotransferase [K12452; EC 1.17.1.1]

Compounds on the reference map, across all species:
UDP-glucose; D-Glucose; UDP-N-acetyl-alpha-D-glucosamine; UDP-alpha-D-galactose; D-Fructose 6-phosphate; D-Fructose; GDP-mannose; D-Glucose 1-phosphate; CMP-N-acetylneuraminate; N-Acetyl-D-glucosamine; D-Mannose; UDP-glucuronate; D-Xylose; UDP-D-xylose; D-Glucuronate; UDP-N-acetyl-D-galactosamine; D-Arabinose; L-Arabinose; alpha-D-Glucose; N-Acetylneuraminate; D-Mannose 6-phosphate; GDP-L-fucose; D-Glucosamine; D-Galacturonate; D-Glucosamine 6-phosphate; N-Acetyl-D-glucosamine 6-phosphate; GDP-glucose; alpha-D-Galactose 1-phosphate; Chitin; ADP-glucose; CDP-glucose; UDP-D-galacturonate; D-Mannose 1-phosphate; N-Acetyl-D-mannosamine; alpha-D-Glucose 6-phosphate; Pectin; Chitosan; UDP-L-arabinose; GDP-D-mannuronate; alpha-D-Galactose; Ferricytochrome b5; Ferrocytochrome b5; L-Fucose; UDP-N-acetylmuramate; N-Acetyl-D-galactosamine; UDP-N-acetyl-D-mannosamine; CDP-4-dehydro-6-deoxy-D-glucose; GDP-4-dehydro-6-deoxy-D-mannose; UDP-apiose; Chitobiose; CDP-abequose; UDP-L-rhamnose; GDP-L-galactose; 1,4-beta-D-Xylan; Arabinan; N-Acetylmuramate; GDP-6-deoxy-D-talose; L-Fucose 1-phosphate; GDP-6-deoxy-D-mannose; N-Glycoloyl-neuraminate; CDP-3,6-dideoxy-D-glucose; CDP-3,6-dideoxy-D-mannose; CMP-N-glycoloylneuraminate; UDP-alpha-D-galactofuranose; beta-L-Arabinose 1-phosphate; 1-Phospho-alpha-D-galacturonate; UDP-4-dehydro-6-deoxy-D-glucose; N-Acetyl-D-mannosamine 6-phosphate; CDP-4-dehydro-3,6-dideoxy-D-glucose; N-Acetyl-alpha-D-glucosamine 1-phosphate; UDP-N-acetyl-2-amino-2-deoxy-D-glucuronate; UDP-2-acetamido-4-dehydro-2,6-dideoxyglucose; UDP-2-acetamido-4-amino-2,4,6-trideoxy-alpha-D-glucose; UDP-N-acetyl-3-(1-carboxyvinyl)-D-glucosamine; D-Glucuronate 1-phosphate; D-Glucosaminide; alpha-D-Glucosamine 1-phosphate; UDP-N-acetyl-D-mannosaminouronate; N-Acetylneuraminate 9-phosphate; D-Galactosamine 6-phosphate; UDP-6-sulfoquinovose; UDP-N-acetyl-D-galactosaminuronic acid; GDP-L-gulose; UDP-L-Ara4N; UDP-L-Ara4FN; UDP-L-Ara4O; Undecaprenyl phosphate alpha-L-Ara4FN; Undecaprenyl phosphate alpha-L-Ara4N; alpha-D-Arabinopyranose 1-phosphate; N-Acetylmuramic acid 6-phosphate; GDP-D-arabinopyranose; CDP-4-dehydro-3,6-dideoxy-D-glucose epimer; CDP-ascarylose; UDP-4-keto-rhamnose; N-Acetyl-alpha-D-galactosamine 1-phosphate; UDP-L-arabinofuranose; UDP-2,3-diacetamido-2,3-dideoxy-alpha-D-glucuronate; UDP-2,3-diacetamido-2,3-dideoxy-alpha-D-mannuronate; 1,6-Anhydro-N-acetyl-beta-muramate; UDP-2-acetamido-2,6-dideoxy-beta-L-arabino-hexos-4-ulose; UDP-4-amino-4,6-dideoxy-N-acetyl-beta-L-altrosamine; UDP-2,4-bis(acetamido)-2,4,6-trideoxy-beta-L-altropyranose; 2,4-Bis(acetamido)-2,4,6-trideoxy-beta-L-altropyranose; Pseudaminic acid; CMP-pseudaminic acid; UDP-N,N'-diacetylbacillosamine; UDP-2-acetamido-3-amino-2,3-dideoxy-alpha-D-glucuronate; UDP-2-acetamido-2-deoxy-alpha-D-ribo-hex-3-uluronate; N,N'-Diacetyllegionaminate; CMP-N,N'-diacetyllegionaminate; 2,4-Diacetamido-2,4,6-trideoxy-D-mannopyranose; GDP-4-amino-4,6-dideoxy-alpha-D-mannose; GDP-4-acetamido-4,6-dideoxy-alpha-D-mannose; 3-Deoxy-D-glycero-D-galacto-non-2-ulopyranosonate; N-Acetylmuramic acid alpha-1-phosphate; 3-Deoxy-D-glycero-D-galacto-non-2-ulopyranosonate 9-phosphate; CMP-3-deoxy-D-glycero-D-galacto-non-2-ulopyranosonate; alpha-D-Galactosamine 1-phosphate

Modules complete in this genome:
  UDP-Glc biosynthesis, Glc => UDP-Glc (M00549)
  UDP-GlcNAc biosynthesis, prokaryotes, Fru-6P => UDP-GlcNAc (M00909)
  UDP-MurNAc biosynthesis, Fru-6P => UDP-MurNAc (M00995)

Related pathways:
  Glycolysis / Gluconeogenesis; Pentose and glucuronate interconversions; Fructose and mannose metabolism; Galactose metabolism; Ascorbate and aldarate metabolism; Starch and sucrose metabolism; Polyketide sugar unit biosynthesis; Acarbose and validamycin biosynthesis; Peptidoglycan biosynthesis
